One subsystem of AGORA2 Streptococcus sobrinus TCI 50, a genome-scale metabolic model of Streptococcus sobrinus TCI 50, version 2.01: 124 reactions and 108 genes.

- ATP + H2O → ADP + H+ + phosphate in the cytosol. Demand for ATP, Cytosolic, no gene assigned. MetaNetX MNXR892.
- → DNA replication in the cytosol. DNA replication, encoded by K13_RS0107220 and K13_RS0100270 and K13_RS0103530 and K13_RS0106205 and K13_RS0103520 and K13_RS0101210 and K13_RS0104930 and K13_RS0102595 and K13_RS0110215 and K13_RS0110335 and K13_RS0103495 and K13_RS0104115 and K13_RS0100615 and K13_RS0101090 and unknown gene and K13_RS0108975 and K13_RS0100735 and K13_RS0106060 and unknown genes and K13_RS0110535 and unknown genes.
- → Protein biosynthesis in the cytosol. Protein biosynthesis, encoded by K13_RS0102740 and K13_RS0110410 and K13_RS1000000112600 and K13_RS0104075 and K13_RS0107510 and K13_RS0104780 and K13_RS0107395 and K13_RS0107305 and K13_RS1000000112505 and K13_RS0104280 and K13_RS0103965 and K13_RS0103050 and K13_RS0105860 and K13_RS0108115 and K13_RS0110395 and K13_RS0108025 and K13_RS0103970 and K13_RS0104015 and K13_RS0102310 and K13_RS0110400 and K13_RS0104030 and K13_RS0103995 and K13_RS0104000 and K13_RS0104040 and K13_RS0102000 and K13_RS0107805 and K13_RS0110015 and K13_RS0110585 and K13_RS0104055 and K13_RS0103955 and K13_RS0107215 and unknown gene and K13_RS0108020 and K13_RS0102910 and K13_RS0109310 and K13_RS0109005 and K13_RS0104035 and K13_RS0102845 and K13_RS0100940 and K13_RS0104050 and K13_RS0104760 and K13_RS0109035 and K13_RS0107785 and K13_RS0106550 and K13_RS0104020 and K13_RS0101225 and K13_RS0104025 and K13_RS0102640 and K13_RS0106545 and K13_RS0108120 and K13_RS0106030 and K13_RS0103980 and (K13_RS1000000112430 or K13_RS0102370) and K13_RS0101785 and K13_RS0103990 and K13_RS0108030 and K13_RS0109505 and K13_RS0100665 and K13_RS0110930 and K13_RS0103960 and K13_RS0103985 and K13_RS0106840 and K13_RS0106135 and K13_RS0103975 and K13_RS0101795 and K13_RS0104010 and K13_RS0109600 and K13_RS0100655 and K13_RS0104005 and K13_RS0109030 and K13_RS0106210 and K13_RS0104785 and K13_RS0104045 and K13_RS0109500 and K13_RS0106200 and K13_RS0106140 and (K13_RS1000000112620 or K13_RS0108125 or K13_RS1000000112610).
- → RNA transcription in the cytosol. RNA transcription, encoded by K13_RS0107115 and K13_RS0107485 and K13_RS0101880 and K13_RS0111100 and K13_RS0110315 and K13_RS0101205 and unknown genes and K13_RS0110405 and K13_RS0109650 and K13_RS0101885 and K13_RS0107490 and K13_RS0103500.
Boundary reactions, cytosol, leaves the system: 4-Hydroxy-benzyl alcohol; 5-deoxyribose; Hydroquinone; teichuronic acid (GlcA + GalNac, 45 repeating unit).
Boundary reactions, cytosol, both ways: 4,5-dihydroxy-2,3-pentanedione; Produced biomass; Peptidoglycan polymer (n-1 subunits).
Boundary reactions, extracellular space, both ways: 1,2-Diacyl-sn-glycerol (dioctadecanoyl, n-C18:0); meso-2,6-Diaminoheptanedioate; 7-Aminoclonazepam; Acetate; Acetaldehyde; N-acetyl-D-glucosamine; L-alanine; L-alanyl-L-aspartate; L-alanyl-L-glutamine; L-alanyl-L-glutamate; L-alanylglycine; L-alanyl-L-histidine; L-alanyl-L-leucine; L-alanyl-L-threonine; 7-Amino Nitrozepam; L-arabinose; Arbutin; Arsenobetaine; Biotin; benzoate; Benzamide; calcium(2+); Cadmium; cellobiose; L-cysteinylglycine; Chloramphenicol; Choline; Choline sulfate; Chloride; Carbon dioxide; Co2+; L-Carnitine; crotonobetaine; Cu2+; L-cysteine; Clonazepam; Gemcitabine; 2,2-Difluorodeoxyuridine; Ethanol; Fe2+; Fe3+; Ferrichrome; Folate; Formate; D-Fructose; galactitol; D-Glucosamine; gamma-butyrobetaine; D-glucose; L-glutamine; Glycyl-L-asparagine; Glycyl-L-aspartate; glycine betaine; Gly-Cys; Glycyl-L-glutamine; Glycyl-L-glutamate; Glycylleucine; Glycyl-L-methionine; Glycylphenylalanine; Glycylproline; Glycyl-L-tyrosine; proton; Water; Hg2+; L-histidine; L-isoleucine; Inosine; potassium; L-lactate; Lactose; L-leucine; Maltose; Maltohexaose; maltotriose; D-Mannose; D-Methionine; L-methionine; L-methionyl-L-alanine; L-methionine-R-sulfoxide; L-Methionine Sulfoxide; magnesium; Mn2+; D-Mannitol; Menaquinone 7; Nitrosochloramphenicol; Ammonium; NMN; Nitrazepam, Benzalin, Neozepam; O2; Lead; L-phenylalanine; Protoheme; hydrogenphosphate; (R)-Pantothenate; L-proline; Putrescine; Ubiquinone-8; Riboflavin; Salicin; D-glucitol; L-serine; Siroheme; sulfate; Spermidine; Succinate; Sucrose; Thiamin; Trehalose; L-tyrosine; uracil; L-valine; Xanthine; Zinc.

Genes: K13_RS0107220, K13_RS0100270, K13_RS0103530, K13_RS0106205, K13_RS0103520, K13_RS0101210, K13_RS0104930, K13_RS0102595, K13_RS0110215, K13_RS0110335, K13_RS0103495, K13_RS0104115, K13_RS0100615, K13_RS0101090, K13_RS0108975, K13_RS0100735, K13_RS0106060, K13_RS0110535, K13_RS0102740, K13_RS0110410, K13_RS1000000112600, K13_RS0104075, K13_RS0107510, K13_RS0104780, K13_RS0107395, K13_RS0107305, K13_RS1000000112505, K13_RS0104280, K13_RS0103965, K13_RS0103050, K13_RS0105860, K13_RS0108115, K13_RS0110395, K13_RS0108025, K13_RS0103970, K13_RS0104015, K13_RS0102310, K13_RS0110400, K13_RS0104030, K13_RS0103995, K13_RS0104000, K13_RS0104040, K13_RS0102000, K13_RS0107805, K13_RS0110015, K13_RS0110585, K13_RS0104055, K13_RS0103955, K13_RS0107215, K13_RS0108020, K13_RS0102910, K13_RS0109310, K13_RS0109005, K13_RS0104035, K13_RS0102845, K13_RS0100940, K13_RS0104050, K13_RS0104760, K13_RS0109035, K13_RS0107785, K13_RS0106550, K13_RS0104020, K13_RS0101225, K13_RS0104025, K13_RS0102640, K13_RS0106545, K13_RS0108120, K13_RS0106030, K13_RS0103980, K13_RS1000000112430, K13_RS0102370, K13_RS0101785, K13_RS0103990, K13_RS0108030, K13_RS0109505, K13_RS0100665, K13_RS0110930, K13_RS0103960, K13_RS0103985, K13_RS0106840, K13_RS0106135, K13_RS0103975, K13_RS0101795, K13_RS0104010, K13_RS0109600, K13_RS0100655, K13_RS0104005, K13_RS0109030, K13_RS0106210, K13_RS0104785, K13_RS0104045, K13_RS0109500, K13_RS0106200, K13_RS0106140, K13_RS1000000112620, K13_RS0108125, K13_RS1000000112610, K13_RS0107115, K13_RS0107485, K13_RS0101880, K13_RS0111100, K13_RS0110315, K13_RS0101205, K13_RS0110405, K13_RS0109650, K13_RS0101885, K13_RS0107490, K13_RS0103500

Subsystem: Exchange/demand reaction